7,8-dihydroneopterin triphosphate biosynthesis in Asticcacaulis benevestitus DSM 16100 = ATCC BAA-896

Class: Cofactor biosynthesis. Proteins placed by automatic annotation (unreviewed entries).

Sub-pathway: 7,8-dihydroneopterin triphosphate from GTP
Step 1 of 1: GTP cyclohydrolase I (EC 3.5.4.16). Genes: folE (ABENE_18750, V4NUP1)
  GTP + H2O = 7,8-dihydroneopterin 3'-triphosphate + formate + H(+) [RHEA:17473]
